EMBL GEMs Garciella nitratireducens DSM 15102: Exchange and demand reactions
Organism: Garciella nitratireducens DSM 15102
148 reactions.

Boundary reactions, extracellular space, both ways: D-Glucose; H2O; H+; 2 Hydroxymethyl phenol; 2-Phosphoglycolate; L-Leucine; 3-Methylbutanoic acid; 3-Oxoadipate; L-alanine-D-glutamate-meso-2,6-diaminoheptanedioate; 4-Aminobenzoate; L-Alanine; Chloride; 5-Methylthio-D-ribose; Acetoacetate; Acetaldehyde; N-Acetyl-D-glucosamine; Acetate; Choline; N-Acetyl-D-mannosamine; Phosphate; Riboflavin; Adenosine; Ammonium; Adenine; L-Malate; D-Alanyl-D-alanine; L-Asparagine; L-Cysteine; D-Alanine; Glycine; L-Serine; L-Threonine; L-Arginine; Allantoin; Cys-Gly; Maltose; Maltotriose; N-Acetyl-D-glucosamine(anhydrous)N-Acetylmuramic acid; D Arabinose; Fe3+; Arbutin; L-Lysine; Ornithine; L-Aspartate; Potassium; L-Proline; Cellobiose; Methanol; Alpha Methyl D glucoside; Beta Methylglucoside; Butanol; Butyrate (n-C4:0); Benzoate; Calcium; 1,5-Diaminopentane; Choline sulfate; Citrate; Magnesium; Mn2+; Co2+; Zinc; Succinate; Formate; Oxalate; CO2; Cu2+; O2; L-Glutamate; Cytidine; Deoxyadenosine; Deoxycytidine; 2-Dehydro-3-deoxy-D-gluconate; D-Lactate; D-Serine; Deoxyuridine; Ethanol; H2; Fe2+; Folate; D-Fructose; Glycerophosphoglycerol; D-Glucosamine; D-Gluconate; D-Glucuronate; Glycerol 3-phosphate; Glycine betaine; Glycolate; Glycogen; Glycerol; Guanine; Hydrogen sulfide; Protoheme; L-Histidine; 4-Hydroxyphenylacetate; Hydroquinone; Hypoxanthine; L-Isoleucine; Myo-Inositol; Isethionic acid; Lactose; L-alanine-L-glutamate; L-Lactate; D-Mannose; Two linked disacharide pentapeptide murein units (uncrosslinked, middle of chain); Two disacharide linked murein units, pentapeptide crosslinked tetrapeptide (A2pm->D-ala) (middle of chain); Two disacharide linked murein units, pentapeptide corsslinked tripeptide (A2pm->A2pm) (middle of chain); Three linked disacharide pentapeptide murein units (uncrosslinked, middle of chain); Three disacharide linked murein units (pentapeptide crosslinked tetrapeptide (A2pm->D-ala) tetrapeptide corsslinked tetrapeptide (A2pm->D-ala)) (middle of chain); Two disacharide linked murein units, tetrapeptide corsslinked tetrapeptide (A2pm->D-ala) (middle of chain); Three disacharide linked murein units (tetrapeptide crosslinked tetrapeptide (A2pm->D-ala) & tetrapeptide corsslinked tetrapeptide (A2pm->D-ala)) (middle of chain); Two linked disacharide pentapeptide and tetrapeptide murein units (uncrosslinked, middle of chain); Two linked disacharide tetrapeptide murein units (uncrosslinked, middle of chain); Two linked disacharide tetrapeptide and tripeptide murein units (uncrosslinked, middle of chain); Two linked disacharide pentapeptide and tripeptide murein units (uncrosslinked, middle of chain); Molybdate; Undecaprenyl-diphospho-N-acetylmuramoyl-(N-acetylglucosamine)-L-ala-D-glu-meso-2,6-diaminopimeloyl-D-ala-D-ala; Undecaprenyl diphosphate; Nitrite; Nitrate; Uridine; Propionate (n-C3:0); Putrescine; Pyruvate; Sulfate; Urate; L-Tryptophan; L-Valine; Raffinose; Spermidine; Urea; Salicin; D-Sorbitol; Sulfur; Sucrose; Thymidine; Thymine; Toluene; Trehalose; Undecaprenyl phosphate; Uracil; Xanthine; D-Xylose.
Boundary reactions, cytosol, leaves the system: 4-Hydroxy-benzyl alcohol; 5'-deoxyribose; Lipoate (protein bound); Molybdate; (2R,4S)-2-methyl-2,3,3,4-tetrahydroxytetrahydrofuran; Siroheme.